Vesicle trafficking > post-Golgi trafficking > clathrin coated vesicle (CCV) machinery > AP-1 trans-Golgi network cargo adaptor complex > large subunit gamma (AP1G)
Chara braunii, MapMan bin assignment (PLAZA 5.0)

Identifier: 22.3.1.2.1
Parent bin: Vesicle trafficking > post-Golgi trafficking > clathrin coated vesicle (CCV) machinery > AP-1 trans-Golgi network cargo adaptor complex

Genes assigned to this bin (1):
- CBR_g41578
